AMP biosynthesis via salvage pathway in Phytophthora kernoviae

Class: Purine metabolism. Proteins placed by automatic annotation (unreviewed entries).

Sub-pathway: AMP from adenine
Step 1 of 1: adenine phosphoribosyltransferase (EC 2.4.2.7). Genes: BBO99_00001682 (A0A421GZK4)
  AMP + diphosphate = 5-phospho-alpha-D-ribose 1-diphosphate + adenine [RHEA:16609]

Sub-pathway: AMP from adenosine
Step 1 of 1: adenosine kinase (EC 2.7.1.20). Genes: BBO99_00001494 (A0A3R7H3Y0), BBO99_00000547 (A0A3R7KYV7)
  adenosine + ATP = AMP + ADP + H(+) [RHEA:20824]
